AMP biosynthesis via salvage pathway in Filimonas lacunae

Class: Purine metabolism. Proteins placed by automatic annotation (unreviewed entries).

Sub-pathway: AMP from ADP
Step 1 of 1: adenylate kinase (EC 2.7.4.3). Genes: adk (SAMN05421788_1011003, A0A173MPF3)
  AMP + ATP = 2 ADP [RHEA:12973]
